Organism: Mus musculus (translated from human by orthology)
Evidence: text mining, prediction, high-throughput screens or automatic expansion of pathway diagrams; not curated as such by hand

Text-mined or predicted regulation:
1. Transcription factors without a cited paper, each regulates transcription of [this gene product]: Atf4, Etv1, Tgif2, Zbtb11 [ReMap, DoRothEA confidence D]; Cebpa, Esr1, Fos, Foxa1, Gata2, Gata3, Hnf4a, Stat1, Tfap2c [PAZAR, DoRothEA confidence D]; Ctcf [JASPAR, PAZAR, DoRothEA confidence C]

Target: Dtd1
Identifier: Q9DD18
Protein name: D-aminoacyl-tRNA deacylase 1